Organism: Drosophila melanogaster

Inferred computationally, by protein orthology, from the curated human pathway; names of forms and residue numbers follow that pathway's proteins.

Steps:

Step 1. PG and CDP-DAG are converted to CL by CRLS1
CDP-DAG [mitochondrial inner membrane] + PG [mitochondrial inner membrane] -> CMP [mitochondrial matrix] + CL [mitochondrial inner membrane]
Catalyst: CLS [mitochondrial inner membrane], cardiolipin synthase (CMP-forming) activity (EC 2.7.8.41)
Where:
  CDP-DAG = CDP-diacylglycerol(2-)
  PG = 1,2-diacyl-sn-glycero-3-phospho-(1'-sn-glycerol)(1-)
  CMP = cytidine 5'-monophosphate(2-)
  CL = cardiolipin
Evidence (PubMed): 16678169, 16547353
Follows, from another pathway: PA is converted to CDP-DAG by CDS2
Leads on, in another pathway, to: CL and 1-acyl LPC are converted to MLCL and PC by TAZ (IM) (Reversible); CL and 1-acyl LPE are converted to MLCL and PE by TAZ (IM) (Reversible)

Genes (1): CLS

Name of the pathway: Synthesis of CL
Reactome R-DME-1483076; GO: cardiolipin biosynthetic process (GO:0032049)

Part of: Glycerophospholipid biosynthesis

Evidence (PubMed): 16678169, 16547353